2026100.4 (emmamglass/bacterialvaginosis_interactions): Porphyrin and chlorophyll metabolism
Organism: Gardnerella kenyensis
10 reactions and 10 genes.
The model file names no subsystems; reactions are grouped by the subsystem or pathway that their identifiers have in BiGG, VMH, KEGG or MetaCyc, so a group may be only a fragment of its pathway.
The model names genes by KEGG entries, such as cjk:jk0669. These are probably homologs, not this organism's own genes.

1. alpha-ribazole 5-phosphate phosphatase, EC 3.1.3.73
   alpha-Ribazole 5'-phosphate + H2O => alpha-Ribazole + Phosphate  (cytosol)
   Genes: cjk:jk0669

2. Coproporphyrinogen-Iii:S-Adenosyl-L-Methionine Oxidoreductase(Decarboxylating), EC 1.3.98.3, 1.3.99.22
   CoproporphyrinogenIII + 2 S-Adenosyl-L-methionine <=> ProtoporphyrinogenIX + 2 5'-Deoxyadenosine + 2 CO2 + 2 L-Methionine  (cytosol)
   Genes: dfo:Dform_00671

3. Protoporphyrinogen Oxidase, EC 1.3.3.4
   3 O2 + ProtoporphyrinogenIX <=> 3 H2O2 + Protoporphyrin  (cytosol)

4. Magnesium-protoporphyrin IX chelatase, EC 6.6.1.1
   Mg + Protoporphyrin + H2O + ATP <=> Mg-protoporphyrin IX + ADP + Phosphate + 3 H+  (cytosol)
   Genes: ssan:NX02_18490 or mka:MK0192

5. S-Adenosyl-L-Methionine:Cobalt-Precorrin-5B (C1)-Methyltransferase, EC 2.1.1.195
   Cobalt-precorrin 5B + S-Adenosyl-L-methionine <=> Cobalt-precorrin 6 + S-Adenosyl-homocysteine + H+  (cytosol)
   Genes: fpra:CG447_11805 or pth:PTH_0951

6. S-adenosyl-L-methionine:precorrin-4 C11 methyltransferase, EC 2.1.1.133
   Precorrin 4 + S-Adenosyl-L-methionine <=> Precorrin 5 + S-Adenosyl-homocysteine + H+  (cytosol)
   Genes: ssyi:EKG83_11625

7. Precorrin-4 C11-Methyltransferase, EC 2.1.1.133
   Cobalt-precorrin 4 + S-Adenosyl-L-methionine <=> Cobalt-precorrin 5 + S-Adenosyl-homocysteine  (cytosol)
   Genes: ssyi:EKG83_11625

8. adenosylcobyric acid synthase (glutamine-hydrolysing), EC 6.3.5.10
   Adenosyl cobyrinate diamide + 4 H2O + 4 ATP + 4 L-Glutamine <=> Adenosylcobyric acid + 4 ADP + 4 Phosphate + 4 L-Glutamate + 4 H+  (cytosol)
   Genes: dor:Desor_2793

9. (S)-4-Amino-5-oxopentanoate 4,5-aminomutase, EC 5.4.3.8
   L-Glutamate1-semialdehyde <=> 5-Aminolevulinate  (cytosol)
   Genes: ckp:ckrop_1905

10. Anaerobic Cobalt Chelatase, EC 4.99.1.3
   Co2+ + Sirohydrochlorin <=> Cobalt-precorrin 2 + 2 H+  (cytosol)
   Genes: kal:KALB_1452

Genes: cjk:jk0669, dfo:Dform_00671, fpra:CG447_11805, pth:PTH_0951, ssyi:EKG83_11625, dor:Desor_2793, ckp:ckrop_1905, ssan:NX02_18490, mka:MK0192, kal:KALB_1452